# Chromatin organisation > nucleosome remodeling > other chromatin remodeling activities > Rad54-like group > chromatin remodeling factor (RAD54)

Organism: Populus trichocarpa
Source: MapMan bin assignment (PLAZA 5.0)

Genes assigned to this bin (1):
- LOC18097791 (protein CHROMATIN REMODELING 25)

Identifier: 12.4.8.1.1
Parent bin: Chromatin organisation > nucleosome remodeling > other chromatin remodeling activities > Rad54-like group
